Cobalamine/B12 biosynthesis in Micropruina glycogenica

Genome GCF_900289045.1 (Actinomycetota); 16 of 24 orthologous groups present.

- CobF, Precorrin-2 methylase (COG2243; EC 2.1.1.130): MPLG2_RS16120 (WP_105187028.1, 252 aa), MPLG2_RS16135 (WP_105187031.1, 252 aa)
  precorrin-2 + S-adenosyl-L-methionine = precorrin-3A + S-adenosyl-L-homocysteine + H(+)
- CobJ, Precorrin-3B methylase (COG1010; EC 2.1.1.131): MPLG2_RS16110 (WP_105187026.1, 788 aa)
  precorrin-3B + S-adenosyl-L-methionine = precorrin-4 + S-adenosyl-L-homocysteine + 3 H(+)
- CobM, Precorrin-4 methylase (COG2875; EC 2.1.1.133;EC 2.1.1.271): MPLG2_RS16115 (WP_105187027.1, 269 aa)
  precorrin-4 + S-adenosyl-L-methionine = precorrin-5 + S-adenosyl-L-homocysteine; Co-precorrin-4 + S-adenosyl-L-methionine = Co-precorrin-5A + S-adenosyl-L-homocysteine + H(+)
- CobK, Precorrin-6x reductase (COG2099; EC 1.3.1.54): MPLG2_RS16130 (WP_105187030.1, 249 aa)
  precorrin-6B + NADP(+) = precorrin-6A + NADPH + 2 H(+)
- CobL, Precorrin-6B methylase 1 (COG2241; EC 2.1.1.132): MPLG2_RS16110 (WP_105187026.1, 788 aa)
  precorrin-6B + 2 S-adenosyl-L-methionine = precorrin-8X + 2 S-adenosyl-L-homocysteine + CO2 + 3 H(+)
- CobL, Precorrin-6B methylase 2 (COG2242; EC 2.1.1.132): MPLG2_RS16175 (WP_105187038.1, 189 aa)
  precorrin-6B + 2 S-adenosyl-L-methionine = precorrin-8X + 2 S-adenosyl-L-homocysteine + CO2 + 3 H(+)
- CobH, Precorrin-8X methylmutase CbiC/CobH (COG2082; EC 5.4.99.61): MPLG2_RS16100 (WP_105187024.1, 209 aa)
  precorrin-8X + 3 H(+) = hydrogenobyrinate
- CobB, Cobyrinic acid a,c-diamide synthase (COG1797; EC 6.3.5.9;EC6.3.5.11): MPLG2_RS16165 (WP_105187037.1, 817 aa)
  hydrogenobyrinate + 2 L-glutamine + 2 ATP + 2 H2O = hydrogenobyrinate a,c-diamide + 2 L-glutamate + 2 ADP + 2 phosphate + 2 H(+); cob(II)yrinate + 2 L-glutamine + 2 ATP + 2 H2O = cob(II)yrinate a,c diamide + 2 L-glutamate + 2 ADP + 2 phosphate + 2 H(+)
- BtuR, ATP:corrinoid adenosyltransferase (COG2109; EC 2.5.1.17): MPLG2_RS16170 (WP_231936014.1, 200 aa)
  (1) 2 cob(II)alamin + reduced [electron-transfer flavoprotein] + 2 ATP = 2 adenosylcob(III)alamin + 2 triphosphate + oxidized [electron-transfer flavoprotein] + 3 H(+). (2) 2 cob(II)yrinate a,c diamide + reduced [electron-transfer flavoprotein] + 2 ATP = 2 adenosylcob(III)yrinate a,c-diamide + 2 triphosphate + oxidized [electron-transfer flavoprotein] + 3 H(+)
- CobQ, Cobyric acid synthase (COG1492; EC 6.3.5.10): MPLG2_RS16200 (WP_105187718.1, 479 aa)
  adenosylcob(III)yrinate a,c-diamide + 4 L-glutamine + 4 ATP + 4 H2O = adenosylcob(III)yrate + 4 L-glutamate + 4 ADP + 4 phosphate + 4 H(+)
- CbiB, Cobalamin biosynthesis protein CobD/CbiB (COG1270; EC 6.3.1.10): MPLG2_RS16125 (WP_105187029.1, 318 aa)
  (1) (R)-1-aminopropan-2-yl phosphate + adenosylcob(III)yrate + ATP = adenosylcob(III)inamide phosphate + ADP + phosphate + H(+). (2) (R)-1-aminopropan-2-ol + adenosylcob(III)yrate + ATP = adenosylcob(III)inamide + ADP + phosphate + H(+)
- CobU, Adenosyl cobinamide kinase/adenosyl cobinamide phosphate guanylyltransferase (COG2087; EC 2.7.7.62;EC 2.7.1.156): MPLG2_RS00565 (WP_105184464.1, 184 aa)
  adenosylcob(III)inamide phosphate + GTP + H(+) = adenosylcob(III)inamide-GDP + diphosphate; (1) adenosylcob(III)inamide + GTP = adenosylcob(III)inamide phosphate + GDP + H(+). (2) adenosylcob(III)inamide + ATP = adenosylcob(III)inamide phosphate + ADP + H(+)
- CobS, Cobalamin synthase CobS (adenosylcobinamide-GDP ribazoletransferase) (COG0368; EC 2.7.8.26): MPLG2_RS00560 (WP_231935732.1, 256 aa)
  (1) alpha-ribazole + adenosylcob(III)inamide-GDP = adenosylcob(III)alamin + GMP + H(+). (2) alpha-ribazole 5'-phosphate + adenosylcob(III)inamide-GDP = adenosylcob(III)alamin 5'-phosphate + GMP + H(+)
- SirB, Sirohydrochlorin ferrochelatase (COG2138; EC 4.99.1.3): MPLG2_RS01695 (WP_105184649.1, 235 aa), MPLG2_RS06970 (WP_105185499.1, 266 aa), MPLG2_RS16105 (WP_105187025.1, 433 aa)
  (1) Co-sirohydrochlorin + 2 H(+) = sirohydrochlorin + Co(2+). (2) Co-precorrin-2 + 3 H(+) = precorrin-2 + Co(2+)
- CbiG, Cobalt-precorrin 5A hydrolase (COG2073; EC 3.7.1.12): MPLG2_RS16110 (WP_105187026.1, 788 aa)
  Co-precorrin-5A + H2O = Co-precorrin-5B + acetaldehyde + H(+)
- CobT, NaMN:DMB phosphoribosyltransferase (COG2038; EC 2.4.2.21): MPLG2_RS17040 (WP_197710006.1, 344 aa)
  5,6-dimethylbenzimidazole + nicotinate beta-D-ribonucleotide = alpha-ribazole 5'-phosphate + nicotinate + H(+)
Not found in this genome: CysG (COG0007), CobN (COG1429), CobT2 (COG4547), PduO (COG2096), CobY (COG2266), CbiK (COG4822), CbiD (COG1903), CbiZ (COG1865)
